Nitrate reduction (assimilation) in Protomyces lactucae-debilis

Class: Nitrogen metabolism. Proteins placed by automatic annotation (unreviewed entries).

Member: nitrite reductase [NAD(P)H] (EC 1.7.1.4); nitrite reductase (NADH) (EC 1.7.1.15). Genes: BCR37DRAFT_382185 (A0A1Y2F4Y4)
  NH4(+) + 3 NAD(+) + 2 H2O = nitrite + 3 NADH + 5 H(+) [RHEA:24628]
  NH4(+) + 3 NADP(+) + 2 H2O = nitrite + 3 NADPH + 5 H(+) [RHEA:24632]
